Pyrimidine biosynthesis in Aquitalea magnusonii H3

Genome GCF_002217795.2 (Betaproteobacteria); 9 of 10 orthologous groups present.

- PyrB, Asparta (COG0540; Hte carbamoyltransferase, catalytic subunit): DLM_RS19805 (WP_089082427.1, 306 aa)
- PyrC, Dihydroorotase (COG0418; EC 3.5.2.3): DLM_RS21150 (WP_089083035.1, 344 aa)
- PyrD, Dihydroorotate dehydrogenase (COG0167; EC 1.3.5.2): DLM_RS02460 (WP_089084951.1, 312 aa), DLM_RS03585 (WP_089082729.1, 346 aa)
- PyrE, Orotate phosphoribosyltransferase (COG0461; EC 2.4.2.10): DLM_RS21755 (WP_089082827.1, 215 aa)
- PyrF, Orotidine-5'-phosphate decarboxylase (COG0284; EC 4.1.1.23): DLM_RS14190 (WP_197715419.1, 248 aa)
- Adk, Adenylate kinase (COG0563; EC 2.7.4.3): DLM_RS01205 (WP_089084008.1, 218 aa)
- PyrH, Uridylate kinase (COG0528; EC 2.7.4.22): DLM_RS09985 (WP_045844999.1, 239 aa)
- Ndk, Nucleoside diphosphate kinase (COG0105; EC 2.7.4.6): DLM_RS02805 (WP_059287534.1, 141 aa)
- PyrG, CTP synthase (UTP-ammonia lyase) (COG0504; EC 6.3.4.2): DLM_RS14680 (WP_045847410.1, 546 aa)
Not found in this genome: AllB (COG0044)
